# Lipid metabolism > phytosterol biosynthesis > phytosterol C4-demethylation complex > 3-beta hydroxysteroid dehydrogenase component CSD

Organism: Oryza sativa Kitaake
Source: MapMan bin assignment (PLAZA 5.0)

Genes assigned to this bin (2):
- OsKitaake03g211500
- OsKitaake09g165400

Identifier: 5.5.2.3
Parent bin: Lipid metabolism > phytosterol biosynthesis > phytosterol C4-demethylation complex
